# External stimuli response > light > UV-A/blue light > cryptochrome-mediated photoperception > cryptochrome photoreceptor (CRY)

Organism: Cucumis sativus L.
Source: MapMan bin assignment (PLAZA 5.0)

Genes assigned to this bin (2):
- CsaV3_3G046930
- CsaV3_3G047490

Identifier: 26.1.2.1.1
Parent bin: External stimuli response > light > UV-A/blue light > cryptochrome-mediated photoperception
